# Cupriavidus pinatubonensis JMP134

Carbohydrate-active enzymes of this genome, by CAZy family (locus or protein name [GenBank protein]).
Taxonomy ID: 264198
Lineage: cellular organisms; Bacteria; Pseudomonadati; Pseudomonadota; Betaproteobacteria; Burkholderiales; Burkholderiaceae; Cupriavidus; Cupriavidus pinatubonensis
Glycoside Hydrolases (GH) in 24 proteins; GlycosylTransferases (GT) in 54 proteins; Carbohydrate Esterases (CE) in 3 proteins; Carbohydrate-Binding Modules (CBM) in 4 proteins

GH2 (1): Reut_B5363 [AAZ64708.1]
GH3 (1): Reut_A2247 [AAZ61610.1]
GH8 (1): Reut_B3526 [AAZ62884.1]
GH13 (3): Reut_B4227 [AAZ63580.1]; Reut_B4228 [AAZ63581.1]; Reut_B4234 [AAZ63587.1]
GH15 (2): Reut_A0415 [AAZ59797.1]; Reut_A1238 [AAZ60609.1]
GH23 (5): Reut_A0219 [AAZ59601.1]; Reut_A0766 [AAZ60146.1]; Reut_A2357 [AAZ61719.1]; Reut_A2659 [AAZ62020.1]; Reut_A2951 [AAZ62311.1]
GH23+CBM50 (1): Reut_A2186 [AAZ61550.1]
GH73 (1): Reut_B5633 [AAZ64978.1]
GH77 (1): Reut_B4231 [AAZ63584.1]
GH88 (1): Reut_C6429 [AAZ65730.1]
GH102 (1): Reut_A3018 [AAZ62378.1]
GH103 (1): Reut_A2556 [AAZ61917.1]
GH104 (1): Reut_A2416 [AAZ61778.1]
GHnc (1): Reut_D6514 [AAZ65812.1]
GT1 (1): Reut_A3452 [AAZ62810.1]
GT2 (16): Reut_A0724 [AAZ60106.1]; Reut_A0728 [AAZ60110.1]; Reut_A2635 [AAZ61996.1]; Reut_B3521 [AAZ62879.1]; Reut_B3936 [AAZ63293.1]; Reut_B3976 [AAZ63332.1]; Reut_B4034 [AAZ63390.1]; Reut_B4384 [AAZ63736.1]; Reut_B4393 [AAZ63745.1]; Reut_B4896 [AAZ64244.1]; Reut_B4939 [AAZ64287.1]; Reut_B4949 [AAZ64297.1]; Reut_B5236 [AAZ64582.1]; Reut_B5349 [AAZ64694.1]; Reut_C6029 [AAZ65359.1]; Reut_B5379 [AAZ64724.1]
GT2+GT4 (1): Reut_A0718 [AAZ60100.1]
GT4 (8): Reut_A0691 [AAZ60073.1]; Reut_A0740 [AAZ60120.1]; Reut_A0742 [AAZ60122.1]; Reut_A0744 [AAZ60124.1]; Reut_A0940 [AAZ60319.1]; Reut_B4382 [AAZ63734.1]; Reut_B4390 [AAZ63742.1]; Reut_B5372 [AAZ64717.1]
GT8 (1): Reut_A2558 [AAZ61919.1]
GT9 (5): Reut_A0545 [AAZ59927.1]; Reut_A0746 [AAZ60126.1]; Reut_A2559 [AAZ61920.1]; Reut_B4383 [AAZ63735.1]; Reut_B4386 [AAZ63738.1]
GT19 (1): Reut_A1868 [AAZ61233.1]
GT20 (1): Reut_A0416 [AAZ59798.1]
GT21 (1): Reut_B4900 [AAZ64248.1]
GT28 (1): Reut_A2979 [AAZ62339.1]
GT30 (1): Reut_A0747 [AAZ60127.1]
GT35 (1): Reut_B4232 [AAZ63585.1]
GT41 (1): Reut_A0772 [AAZ60152.1]
GT51 (7): Reut_A0622 [AAZ60004.1]; Reut_A1773 [AAZ61138.1]; Reut_A2854 [AAZ62215.1]; Reut_A3136 [AAZ62496.1]; Reut_A3383 [AAZ62741.1]; Reut_B3673 [AAZ63031.1]; Reut_B4875 [AAZ64223.1]
GT83 (2): Reut_A1336 [AAZ60706.1]; Reut_B3979 [AAZ63335.1]
GT104 (1): Reut_A2245 [AAZ61608.1]
GT121 (1): Reut_A0759 [AAZ60139.1]
GTnc (3): Reut_B5371 [AAZ64716.1]; Reut_B3473 [AAZ62831.1]; Reut_B5232 [AAZ64578.1]
CE4 (2): Reut_A2437 [AAZ61799.1]; Reut_B3928 [AAZ63285.1]
CE11 (1): Reut_A2972 [AAZ62332.1]
CBM48+GH13 (3): Reut_B4229 [AAZ63582.1]; Reut_B4230 [AAZ63583.1]; Reut_B4233 [AAZ63586.1]